Brucella anthropi ATCC 49188

Carbohydrate-active enzymes of this genome, by CAZy family (locus or protein name [GenBank protein]).
Taxonomy ID: 439375
Lineage: cellular organisms; Bacteria; Pseudomonadati; Pseudomonadota; Alphaproteobacteria; Hyphomicrobiales; Brucellaceae; Brucella/Ochrobactrum group; Brucella; Brucella anthropi
Glycoside Hydrolases (GH) in 30 proteins; GlycosylTransferases (GT) in 47 proteins; Carbohydrate Esterases (CE) in 3 proteins; Carbohydrate-Binding Modules (CBM) in 2 proteins

GH1
  Oant_2765 [ABS15474.1]
GH2
  Oant_1473 [ABS14190.1]
GH3
  Oant_2348 [ABS15062.1]
GH19
  Oant_1484 [ABS14201.1]
  Oant_0261 [ABS12992.1]
GH23
  Oant_0077 [ABS12808.1]
  Oant_1651 [ABS14367.1]
  Oant_1733 [ABS14449.1]
  Oant_2642 [ABS15355.1]
  Oant_3191 [ABS15899.1]
  Oant_4561 [ABS17248.1]
  Oant_4565 [ABS17252.1]
  Oant_0251 [ABS12982.1]
GH24
  Oant_2287 [ABS15003.1]
GH25
  Oant_1726 [ABS14442.1]
  Oant_3491 [ABS16197.1]
GH26
  Oant_4412 [ABS17112.1]
GH102
  Oant_0845 [ABS13567.1]
GH103
  Oant_0024 [ABS12755.1]
  Oant_1075 [ABS13795.1]
  Oant_1725 [ABS14441.1]
  Oant_4273 [ABS16973.1]
GH108
  Oant_2370 [ABS15084.1]
GH140
  Oant_3386 [ABS16092.1]
GH148
  Oant_0384 [ABS13115.1]
GHnc
  Oant_1984 [ABS14700.1]
  Oant_4195 [ABS16895.1]
  Oant_0674 [ABS13399.1]
GT2
  Oant_0379 [ABS13110.1]
  Oant_0383 [ABS13114.1]
  Oant_1716 [ABS14432.1]
  Oant_2722 [ABS15433.1]
  Oant_2752 [ABS15462.1]
  Oant_3379 [ABS16085.1]
  Oant_3382 [ABS16088.1]
  Oant_3434 [ABS16140.1]
  Oant_4238 [ABS16938.1]
  Oant_4415 [ABS17115.1]
  Oant_2216 [ABS14932.1]
  Oant_2736 [ABS15446.1]
GT2+GT4
  Oant_3441 [ABS16147.1]
GT2+GTnc
  Oant_0259 [ABS12990.1]
GT4
  Oant_0391 [ABS13122.1]
  Oant_0392 [ABS13123.1]
  Oant_1661 (possible fragment) [ABS14377.1]
  Oant_2105 [ABS14821.1]
  Oant_2507 [ABS15220.1]
  Oant_3373 [ABS16079.1]
  Oant_3374 [ABS16080.1]
  Oant_3375 [ABS16081.1]
  Oant_3384 [ABS16090.1]
  Oant_3429 [ABS16135.1]
  Oant_3432 [ABS16138.1]
  Oant_3439 [ABS16145.1]
GT19
  Oant_2041 [ABS14757.1]
GT20
  Oant_2713 [ABS15424.1]
GT25
  Oant_0415 [ABS13146.1]
  Oant_0608 [ABS13339.1]
GT26
  Oant_4240 [ABS16940.1]
GT28
  Oant_1744 [ABS14460.1]
GT30
  Oant_3046 [ABS15754.1]
GT51
  Oant_0131 [ABS12862.1]
  Oant_1127 [ABS13847.1]
  Oant_2266 [ABS14982.1]
  Oant_2677 [ABS15389.1]
  Oant_3446 [ABS16152.1]
GT84+GH189+GH94
  Oant_0124 [ABS12855.1]
GT102+GT103
  Oant_2738 [ABS15448.1]
GT119
  Oant_1743 [ABS14459.1]
GT121
  Oant_0609 [ABS13340.1]
GTnc
  Oant_0413 [ABS13144.1]
  Oant_0509 [ABS13240.1]
CE4
  Oant_0449 [ABS13180.1]
CE9
  Oant_1456 [ABS14173.1]
CE11
  Oant_1751 [ABS14467.1]
CBM50
  Oant_0553 [ABS13284.1]
  Oant_2339 [ABS15053.1]